Col1a1
Organism: Rattus norvegicus (translated from human by orthology)
Identifier: P02454
Protein name: Collagen alpha-1(I) chain

Regulation collected from pathway and interaction resources:
Ddr2 acts on Col1a1 [HINT, HPMR, HPRD, PhosphoPoint; PMID 16884738, 9659899, 12611880]
Vwf acts on Col1a1 [Cellinker, HPRD; PMID 19286885, 3490481]
A0A8I5ZY95 activates Col1a1 [SPIKE; PMID 9989795]
A0A8I6A2T9 acts on Col1a1 [HPRD, PhosphoPoint; PMID 10772928]
A6HTK6 activates Col1a1 [HPRD, HPRD-phos, SIGNOR; PMID 11283002]
A6ICT5 activates Col1a1 [SIGNOR; PMID 19075007]
Capn1 activates Col1a1 [HPRD, Wang; PMID 12358155]
Colgalt1 activates Col1a1 [SIGNOR; PMID 19075007]
Comp acts on Col1a1 [Cellinker; PMID 27318326]
Mmp1 inhibits Col1a1 [SIGNOR; PMID 17318226]
Mmp1b inhibits Col1a1 [SIGNOR; PMID 17318226]
Sp1 (Transcription factor Sp1) activates Col1a1 [SPIKE; PMID 19558215]
Vcan acts on Col1a1 [Cellinker; PMID 16045811]
Signalling regulators without a cited paper, each activates Col1a1: A0A8I5Y5L2, Capn2, Capns1, Diaph1, Ezr, Gsn, Gtf3a, Pfn1, Rhoa, Tgfb1 [Wang]
Signalling regulators without a cited paper, each inhibits Col1a1: Cast, Prkacb, Prkar1a, Prkar1b, Prkar2a, Prkar2b [Wang]
Sp1 (Transcription factor Sp1) represses transcription of Col1a1 [DoRothEA-A, ENCODE-distal, ExTRI, HTRI, HTRIdb, IntAct, RegNetwork, TFactS, TRED, TRRD, TRRUST, DoRothEA confidence A; PMID 10082137, 10091149, 10775443, 11348466, 12138160, 16564026, 16575855, 17698844, 7504695, 7590335, 9666093]
Runx2 induces transcription of Col1a1 [ExTRI, NTNU.Curated, SIGNOR; PMID 11106645, 11331591, 23159876, 24404380]
Sp7 induces transcription of Col1a1 [ExTRI, GEREDB, GOA, HTRI, HTRIdb, NTNU.Curated, DoRothEA confidence D; PMID 16041384, 19429913, 23159876, 24404380]
Smad3 (SMAD family member 3) induces transcription of Col1a1 [GEREDB, IntAct, JASPAR, TFactS, DoRothEA confidence A; PMID 11279127, 20869563, 27728806]
Sp3 induces transcription of Col1a1 [DoRothEA-A, ExTRI, HTRI, HTRIdb, RegNetwork, TRED, TRRUST, DoRothEA confidence A; PMID 10082137, 17698844, 9666093]
A6JX14 represses transcription of Col1a1 [ExTRI, GEREDB, NTNU.Curated, TRRUST, DoRothEA confidence D; PMID 14613485, 9751116]
Nfic induces transcription of Col1a1 [RegNetwork, TRED, TRRUST, DoRothEA confidence A; PMID 10082137, 7504695]
Rela represses transcription of Col1a1 [GEREDB, RegNetwork, TFactS, TRED, TRRUST, DoRothEA confidence A; PMID 10541434, 11277268]
Smad7 represses transcription of Col1a1 [GEREDB, TFactS; PMID 11279127, 15788410]
A0A0G2K7Q3 induces transcription of Col1a1 [HTRI, HTRIdb, DoRothEA confidence D; PMID 19429913]
A0A8I5ZY95 induces transcription of Col1a1 [RegNetwork, TRED, TRRUST, DoRothEA confidence A; PMID 9989795]
Ets1 induces transcription of Col1a1 [PAZAR, TRRUST, DoRothEA confidence A; PMID 16564026]
Hes1 (Transcription factor HES-1) induces transcription of Col1a1 [Pavlidis2021; PMID 25107895]
Lef1 represses transcription of Col1a1 [Pavlidis2021; PMID 19650108]
Nfkb1 represses transcription of Col1a1 [KEGG, RegNetwork, TFactS, TRED, TRRUST, DoRothEA confidence A; PMID 11277268]
Notch1 (Neurogenic locus notch homolog protein 1) induces transcription of Col1a1 [Pavlidis2021; PMID 25107895]
Srsf2 (Serine/arginine-rich splicing factor 2) induces transcription of Col1a1 [IntAct; PMID 23663783]
Tfap2a induces transcription of Col1a1 [TRRUST, DoRothEA confidence D; PMID 10775443]
Tgfb1 (Transforming growth factor beta-1 proprotein) induces transcription of Col1a1 [SIGNOR; PMID 35816922]
Yy1 induces transcription of Col1a1 [ExTRI, NTNU.Curated, Pavlidis2021, TFactS; PMID 11514536]
Zbtb7b induces transcription of Col1a1 [ExTRI, HTRI, HTRIdb, DoRothEA confidence D; PMID 17698844]
Cleavage at Gly777 by Mmp1 [SIGNOR; PMID 17318226]; Mmp1b [SIGNOR; PMID 17318226]
Binding partners, no direction known: A0A8I6AMG2 [HINT, HPRD, SPIKE; PMID 19542224, 7852349, 16189514]; A6HPY1 [HPRD, SPIKE; PMID 11973338, 16189514]; A6JXD0 [HPRD, SPIKE; PMID 9878537, 16189514]; Coch [DOMINO, SPIKE; PMID 19013156]; Dcn [HPRD, SPIKE; PMID 1468447, 9675033, 16189514]; Fn1 [DIP, HINT, HPRD, IntAct; PMID 20541508, 19251642, 23653354, 8468356, 25290767]; Igfbp3 [HPRD, Lit-BM-17; PMID 12735930]; Matn2 [HPRD, SPIKE; PMID 12180907, 16713569]; Mmp2 [HPRD, SPIKE; PMID 11368514, 16189514]; P4hb [HINT, HPRD, SPIKE; PMID 1339453, 26848503, 16189514]; Pdgfb [HPRD, Lit-BM-17, SPIKE; PMID 10446987, 8900172, 16189514]; Prelp [HPRD, SPIKE; PMID 11847210, 16189514]; R4GNK3 [HPRD, Lit-BM-17; PMID 12099690]; Smad2 [KEGG]; Sparc [BioGRID, HINT, HPRD, SPIKE; PMID 2745554, 19542224, 7034958, 16189514]; Tgfbi [HINT, HPRD, SPIKE; PMID 11867580, 12034705, 16189514]; Thbs1 [BioGRID, HINT, HPRD; PMID 3571333, 19542224]